Pathway: Carbon fixation pathways in prokaryotes - Sporomusa acidovorans
KEGG pathway sacv00720
Organism: Sporomusa acidovorans (Prokaryotes > Bacteria > other Bacillota > Sporomusa)
Projected from a reference pathway through KEGG orthologs, so not all of it need apply to this organism.
Only part of this genome's gene assignments is listed here.
Class: Metabolism > Energy metabolism

Reductive acetyl-CoA pathway (Wood-Ljungdahl pathway) (module M00377, complete in this genome):
Step 1: CO2 => CO. Reaction R07157.
Step 2: From the substrate of step 1: CO2 => Formate. Formate + NADP+ <=> CO2 + NADPH + H+ (R00134, EC 1.17.1.10). Catalysed by formate dehydrogenase (NADP+) alpha subunit: fdhF_2 (SPACI_019310). Alternatively: CO2 + Hydrogen <=> Formate (R12754, EC 1.17.98.5). Catalysed by formate dehydrogenase (hydrogenase) / hydrogen-dependent carbon dioxide reductase: fdhF_1 (SPACI_019260); FeS-containing electron transfer protein: hyfA_1 (SPACI_019270), hyfA_2 (SPACI_019290).
Step 3: Formate + Tetrahydrofolate => 10-Formyltetrahydrofolate. Tetrahydrofolate + Formate + ATP <=> ADP + Orthophosphate + 10-Formyltetrahydrofolate (R00943, EC 6.3.4.3). Catalysed by formate--tetrahydrofolate ligase: fhs_1 (SPACI_019020), fhs_2 (SPACI_033540), fhs_3 (SPACI_046500).
Step 4: 10-Formyltetrahydrofolate => 5,10-Methenyltetrahydrofolate. 5,10-Methenyltetrahydrofolate + H2O <=> 10-Formyltetrahydrofolate + H+ (R01655, EC 3.5.4.9). Catalysed by methylenetetrahydrofolate dehydrogenase (NADP+) / methenyltetrahydrofolate cyclohydrolase: folD (SPACI_018990).
Step 5: 5,10-Methenyltetrahydrofolate => 5,10-Methylenetetrahydrofolate. 5,10-Methylenetetrahydrofolate + NADP+ <=> 5,10-Methenyltetrahydrofolate + NADPH (R01220, EC 1.5.1.5). Catalysed by methylenetetrahydrofolate dehydrogenase (NADP+) / methenyltetrahydrofolate cyclohydrolase: folD.
Step 6: 5,10-Methylenetetrahydrofolate => 5-Methyltetrahydrofolate. Reaction R07168.
Step 7: CO + 5-Methyltetrahydrofolate => Tetrahydrofolate + Acetyl-CoA. 5-Methyltetrahydrofolate + Co(I) corrinoid protein + H+ <=> Methyl-Co(III) corrinoid protein + Tetrahydrofolate (R02289, EC 2.1.1.258). Catalysed by 5-methyltetrahydrofolate corrinoid/iron sulfur protein methyltransferase: acsE_2 (SPACI_019090). Then: Acetyl-CoA + Co(I) corrinoid protein + H+ <=> CO + Methyl-Co(III) corrinoid protein + CoA (R08433, EC 2.3.1.169). Catalysed by acetyl-CoA synthase: SPACI_019040. Alternatively: Tetrahydrofolate + Acetyl-CoA <=> 5-Methyltetrahydrofolate + CoA + CO (R10243, EC 2.1.1.258, 2.3.1.169). Catalysed by acetyl-CoA decarbonylase/synthase, CODH/ACS complex subunit delta: acsD_1 (SPACI_019080), acsD_2 (SPACI_034810); acetyl-CoA decarbonylase/synthase, CODH/ACS complex subunit gamma: acsC_1 (SPACI_019050), acsC_2 (SPACI_034820); acetyl-CoA synthase: SPACI_019040; 5-methyltetrahydrofolate corrinoid/iron sulfur protein methyltransferase: acsE_2.

Phosphate acetyltransferase-acetate kinase pathway, acetyl-CoA => acetate (module M00579, complete in this genome):
Step 1: Acetyl-CoA <=> Acetyl phosphate. Acetyl-CoA + Orthophosphate <=> CoA + Acetyl phosphate (R00230, EC 2.3.1.8). Catalysed by putative phosphotransacetylase: pduL_1 (SPACI_013020), pduL_2 (SPACI_027370), pduL_3 (SPACI_049980).
Step 2: Acetyl phosphate <=> Acetate. ATP + Acetate <=> ADP + Acetyl phosphate (R00315, EC 2.7.2.1). Catalysed by acetate kinase: ackA (SPACI_025530).

Further reactions:
* Acetyl-CoA => Malonyl-CoA. ATP + Acetyl-CoA + HCO3- <=> ADP + Orthophosphate + Malonyl-CoA (R00742, EC 6.4.1.2). Catalysed by acetyl-CoA carboxylase, biotin carboxylase subunit: accC_1 (SPACI_048950), accC_2 (SPACI_049170); acetyl-CoA carboxylase biotin carboxyl carrier protein: accB (SPACI_048960).
* (S)-Methylmalonyl-CoA => (R)-Methylmalonyl-CoA. (R)-Methylmalonyl-CoA <=> (S)-Methylmalonyl-CoA (R02765, EC 5.1.99.1). Catalysed by methylmalonyl-CoA/ethylmalonyl-CoA epimerase: epi_1 (SPACI_012060), epi_2 (SPACI_019510).
* (R)-Methylmalonyl-CoA <=> Succinyl-CoA (R00833, EC 5.4.99.2). Catalysed by methylmalonyl-CoA mutase, N-terminal domain: bhbA_1 (SPACI_012020), bhbA_2 (SPACI_016330), bhbA_3 (SPACI_019480), bhbA_4 (SPACI_036840); methylmalonyl-CoA mutase, C-terminal domain: mcm_1 (SPACI_012040), mcm_2 (SPACI_016340), scpA_1 (SPACI_019490), mcm_3 (SPACI_036830).
* Succinate <=> Fumarate. Quinone + Succinate <=> Hydroquinone + Fumarate (R02164, EC 1.3.5.1). Catalysed by succinate dehydrogenase flavoprotein subunit: frdA (SPACI_039440); succinate dehydrogenase iron-sulfur subunit: sdhB_1 (SPACI_002720); succinate dehydrogenase cytochrome b subunit: sdhE_1 (SPACI_002730).
* Fumarate <=> (S)-Malate. (S)-Malate <=> Fumarate + H2O (R01082, EC 4.2.1.2). Catalysed by fumarate hydratase subunit alpha: ttdA_1 (SPACI_017910), ttdA_2 (SPACI_038600); fumarate hydratase subunit beta: fumB (SPACI_017920), ttdB (SPACI_038590); fumarate hydratase, class II: fumC (SPACI_038540).
* 4-Hydroxybutyryl-CoA => Crotonoyl-CoA. 4-Hydroxybutyryl-CoA <=> Crotonoyl-CoA + H2O (R10782, EC 4.2.1.120). Catalysed by 4-hydroxybutyryl-CoA dehydratase / vinylacetyl-CoA-Delta-isomerase: abfD_1 (SPACI_014920), abfD_2 (SPACI_016300).
* Acetyl-CoA => Pyruvate. 2 Reduced ferredoxin + Acetyl-CoA + CO2 + 2 H+ <=> 2 Oxidized ferredoxin + Pyruvate + CoA (R01196, EC 1.2.7.1, 1.2.7.11). Catalysed by pyruvate ferredoxin oxidoreductase alpha subunit: porA (SPACI_045000); pyruvate ferredoxin oxidoreductase beta subunit: padI_1 (SPACI_044990); pyruvate ferredoxin oxidoreductase gamma subunit: padE_4 (SPACI_045020), SPACI_045410; 2-oxoglutarate/2-oxoacid ferredoxin oxidoreductase subunit alpha: korA_1 (SPACI_002910), korA_2 (SPACI_006520), korA_3 (SPACI_009040), korA_4 (SPACI_011940), korA_5 (SPACI_015700), padG_1 (SPACI_018890), korA_6 (SPACI_038060).
* Pyruvate => Phosphoenolpyruvate. ATP + Pyruvate + Orthophosphate <=> AMP + Phosphoenolpyruvate + Diphosphate (R00206, EC 2.7.9.1). Catalysed by pyruvate, orthophosphate dikinase: ppdK (SPACI_014730).
* Pyruvate => Oxaloacetate. ATP + Pyruvate + HCO3- <=> ADP + Orthophosphate + Oxaloacetate (R00344, EC 6.4.1.1). Catalysed by pyruvate carboxylase: pycA (SPACI_015010).
* Succinyl-CoA => 2-Oxoglutarate. 2 Reduced ferredoxin + Succinyl-CoA + CO2 + 2 H+ <=> 2 Oxidized ferredoxin + 2-Oxoglutarate + CoA (R01197, EC 1.2.7.11, 1.2.7.3). Catalysed by 2-oxoglutarate/2-oxoacid ferredoxin oxidoreductase subunit alpha: korA_1, korA_2, korA_3, korA_4, korA_5, padG_1, korA_6; 2-oxoglutarate ferredoxin oxidoreductase subunit gamma: porC_1 (SPACI_002930), porC_2 (SPACI_009060), padE_1 (SPACI_011960), porC_3 (SPACI_015720), padE_3 (SPACI_038040).
* Fumarate <=> Succinate. Fumarate + Coenzyme M + Coenzyme B <=> Succinate + Coenzyme M 7-mercaptoheptanoylthreonine-phosphate heterodisulfide (R10660, EC 1.3.4.1). Catalysed by fumarate reductase (CoM/CoB) subunit A: nadB (SPACI_038140).

Modules complete in this genome:
* Reductive acetyl-CoA pathway (Wood-Ljungdahl pathway) (M00377)
* Phosphate acetyltransferase-acetate kinase pathway, acetyl-CoA => acetate (M00579)
